A KEGG organism pathway
Organism: Halorussus gelatinilyticus (Prokaryotes > Archaea > Methanobacteriota > Halorussus)
The steps and any description are KEGG's general ones. This genome's genes are matched to them by orthology.

[Reactions]
  D-Glucose 1-phosphate <=> D-Glucose 6-phosphate (R08639, EC 5.4.2.2). Catalysed by phosphomannomutase / phosphoglucomutase: glmM (M0R88_07740).
  D-Glucose => D-Glucose 6-phosphate. ATP + D-Glucose <=> ADP + D-Glucose 6-phosphate (R00299, EC 2.7.1.2). Catalysed by glucokinase: M0R88_09595.
  D-Glucose 6-phosphate <=> D-Fructose 6-phosphate (R00771, EC 5.3.1.9). Catalysed by glucose-6-phosphate isomerase: M0R88_04255.
  UDP-glucose + D-Glucose 6-phosphate => alpha,alpha'-Trehalose 6-phosphate. UDP-glucose + alpha-D-Glucose 6-phosphate <=> UDP + alpha,alpha'-Trehalose 6-phosphate (R02737, EC 2.4.1.15). Catalysed by trehalose 6-phosphate synthase: M0R88_09045, M0R88_14740.
  alpha,alpha'-Trehalose 6-phosphate => alpha,alpha-Trehalose. alpha,alpha'-Trehalose 6-phosphate + H2O <=> alpha,alpha-Trehalose + Orthophosphate (R02778, EC 3.1.3.12). Catalysed by trehalose 6-phosphate phosphatase: otsB (M0R88_09050).
  Cellobiose => D-Glucose. Cellobiose + H2O <=> 2 D-Glucose (R00306, EC 3.2.1.21). Catalysed by beta-glucosidase: M0R88_11615.
  Cellodextrin => Cellobiose + D-Glucose. Cellodextrin + (n-2) H2O <=> (n-2) D-Glucose + Cellobiose (R02887, EC 3.2.1.21). Catalysed by beta-glucosidase: M0R88_11615.
  Starch => D-Glucose. Starch + H2O <=> D-Glucose + Starch (R01790, EC 3.2.1.3). Catalysed by glucoamylase: M0R88_02675.
  Starch <=> Dextrin + Maltose (R02112, EC 3.2.1.1). Catalysed by alpha-amylase: M0R88_09950.
  Dextrin => D-Glucose. Dextrin + H2O <=> D-Glucose + Dextrin (R01791, EC 3.2.1.10, 3.2.1.3). Catalysed by glucoamylase: M0R88_02675; oligo-1,6-glucosidase: M0R88_15065.
  Maltodextrin => Maltose. Maltodextrin + H2O <=> Maltose (R11262, EC 3.2.1.1). Catalysed by alpha-amylase: M0R88_09950.
  Sucrose => D-Glucose + D-Fructose. Sucrose + H2O <=> D-Fructose + D-Glucose (R00801, EC 3.2.1.10). Catalysed by oligo-1,6-glucosidase: M0R88_15065.
  D-Fructose => D-Fructose 6-phosphate. ATP + D-Fructose <=> ADP + D-Fructose 6-phosphate (R00760, EC 2.7.1.4). Catalysed by fructokinase: M0R88_14745.
  Isomaltose => D-Glucose. Isomaltose + H2O <=> alpha-D-Glucose + D-Glucose (R01718, EC 3.2.1.10). Catalysed by oligo-1,6-glucosidase: M0R88_15065.
  beta-D-Glucoside => D-Glucose. beta-D-Glucoside + H2O <=> D-Glucose + ROH (R03527, EC 3.2.1.21). Catalysed by beta-glucosidase: M0R88_11615.

Name of this pathway: Starch and sucrose metabolism - Halorussus gelatinilyticus
KEGG pathway haxz00500
Class: Metabolism > Carbohydrate metabolism
